# beta-Lactam resistance - Empedobacter haloabium
KEGG pathway ehb01501
Organism: Empedobacter haloabium (Prokaryotes > Bacteria > Betaproteobacteria > unclassified Telluria group)
Derived from the reference map by orthology, which does not show that the pathway is active here.
Class: Human Diseases > Drug resistance: antimicrobial

[Interactions and regulation (reference wiring, genes placed by orthology)]
Key: -> activation, -| inhibition, => induced expression, =| repressed expression, --- binding, -+- dissociation, ..> indirect effect, -/- lost interaction, ... state change.
nagZ -| E7V67_000280 [blaI]/E7V67_019050 [blaI]/E7V67_023685 [blaI] (indirect effect)
E7V67_000280 [blaI]/E7V67_019050 [blaI]/E7V67_023685 [blaI] =| bla
ampC -| beta-Lactam antibiotics
beta-Lactam antibiotics -| E7V67_012145 [mrcA]/E7V67_024215 [mrcA]; mrdA; E7V67_004125 [ftsI]; the complex of E7V67_007445 [acrB] group (E7V67_007445 [acrB], E7V67_011035 [acrB], E7V67_019270 [acrB], E7V67_020365 [acrB], E7V67_021695 [acrB], E7V67_022765 [acrB]) + E7V67_007440 [acrA] group (E7V67_007440 [acrA], E7V67_011030 [acrA], E7V67_019275 [acrA], E7V67_020360 [acrA], E7V67_021690 [acrA], E7V67_022760 [acrA]) + E7V67_001125 [tolC] group (E7V67_001125 [tolC], E7V67_006615 [oprM], E7V67_018005 [oprM], E7V67_019265 [oprM], E7V67_020370 [oprM], E7V67_021725 [oprM])
beta-Lactam antibiotics -> E7V67_005965 [ampG]/E7V67_021280 [ampG]/E7V67_026545 [ampG] (indirect effect)
beta-Lactam antibiotics -> E7V67_000275 [blaR1]/E7V67_003575 [blaR1]/E7V67_023690 [blaR1]
E7V67_000275 [blaR1]/E7V67_003575 [blaR1]/E7V67_023690 [blaR1] -| E7V67_000280 [blaI]/E7V67_019050 [blaI]/E7V67_023685 [blaI]
E7V67_005965 [ampG]/E7V67_021280 [ampG]/E7V67_026545 [ampG] -> nagZ (indirect effect)
bla -| beta-Lactam antibiotics

[Genes]
E7V67_005965: MFS transporter [K08218]
E7V67_021280: MFS transporter [K08218]
E7V67_026545: MFS transporter [K08218]
nagZ (E7V67_014470): beta-N-acetylhexosaminidase [K01207; EC 3.2.1.52]
ampC (E7V67_001605): class C beta-lactamase [K01467; EC 3.5.2.6]
E7V67_000275: M23/M56 family metallopeptidase [K02172]
E7V67_003575: M56 family metallopeptidase [K02172]
E7V67_023690: M56 family metallopeptidase [K02172]
E7V67_000280: BlaI/MecI/CopY family transcriptional regulator [K02171]
E7V67_019050: BlaI/MecI/CopY family transcriptional regulator [K02171]
E7V67_023685: BlaI/MecI/CopY family transcriptional regulator [K02171]
bla (E7V67_010560): class A beta-lactamase [K17836; EC 3.5.2.6]
E7V67_007440: efflux RND transporter periplasmic adaptor subunit [K03585]
E7V67_011030: efflux RND transporter periplasmic adaptor subunit [K03585]
E7V67_019275: efflux RND transporter periplasmic adaptor subunit [K03585]
E7V67_020360: efflux RND transporter periplasmic adaptor subunit [K03585]
E7V67_021690: efflux RND transporter periplasmic adaptor subunit [K03585]
E7V67_022760: efflux RND transporter periplasmic adaptor subunit [K03585]
E7V67_007445: efflux RND transporter permease subunit [K18138]
E7V67_011035: multidrug efflux RND transporter permease subunit [K18138]
E7V67_019270: efflux RND transporter permease subunit [K18138]
E7V67_020365: efflux RND transporter permease subunit [K18138]
E7V67_021695: efflux RND transporter permease subunit [K18138]
E7V67_022765: efflux RND transporter permease subunit [K18138]
E7V67_006615: efflux transporter outer membrane subunit [K18139]
E7V67_018005: efflux transporter outer membrane subunit [K18139]
E7V67_019265: efflux transporter outer membrane subunit [K18139]
E7V67_020370: efflux transporter outer membrane subunit [K18139]
E7V67_021725: efflux transporter outer membrane subunit [K18139]
E7V67_001125: TolC family outer membrane protein [K12340]
E7V67_012145: PBP1A family penicillin-binding protein [K05366; EC 2.4.99.28, 3.4.16.4]
E7V67_024215: penicillin-binding protein 1A [K05366; EC 2.4.99.28, 3.4.16.4]
mrdA (E7V67_003205): penicillin-binding protein 2 [K05515; EC 3.4.16.4]
E7V67_004125: penicillin-binding protein 2 [K03587; EC 3.4.16.4]
bla (E7V67_010615): subclass B3 metallo-beta-lactamase [K17837; EC 3.5.2.6]

[Modules complete in this genome]
beta-Lactam resistance, Bla system (M00627)
